# Arachidonic acid metabolism - Coccidioides posadasii
KEGG pathway cpw00590
Organism: Coccidioides posadasii (Eukaryotes > Fungi > Ascomycetes > Eurotiomycetes)
Derived from the reference map by orthology, which does not show that the pathway is active here.
Class: Metabolism > Lipid metabolism

[Reactions]
  Phosphatidylcholine <=> Arachidonate. Phosphatidylcholine + H2O <=> 1-Acyl-sn-glycero-3-phosphocholine + Arachidonate (R01317, EC 3.1.1.4). Catalysed by TAG lipase / steryl ester hydrolase / phospholipase A2 / LPA acyltransferase: CPC735_063630; cytosolic phospholipase A2: CPC735_065740.
  Leukotriene A4 => Leukotriene B4. Leukotriene A4 + H2O <=> Leukotriene B4 (R03057, EC 3.3.2.6). Catalysed by leukotriene-A4 hydrolase: CPC735_019390.
